Organism: Marchantia polymorpha
Source: MapMan bin assignment (PLAZA 5.0)

Genes assigned to this bin (2):
- Mapoly0043s0090
- Mapoly0056s0024

MapMan bin: Protein biosynthesis > aminoacyl-tRNA synthetase activities > asparagine-tRNA ligase
Identifier: 17.2.3
Parent bin: Protein biosynthesis > aminoacyl-tRNA synthetase activities
